# Protein translocation > nucleus > nucleocytoplasmic transport > cargo receptor activities > export karyopherin (XPO3/XPOT)

Organism: Populus trichocarpa
Source: MapMan bin assignment (PLAZA 5.0)

Genes assigned to this bin (2):
- LOC18094721 (exportin-T)
- LOC7475691 (exportin-T)

Identifier: 23.5.1.2.11
Parent bin: Protein translocation > nucleus > nucleocytoplasmic transport > cargo receptor activities
